# Amino sugar and nucleotide sugar metabolism - Altererythrobacter sp. B11
KEGG pathway alb00520
Organism: Altererythrobacter sp. B11 (Prokaryotes > Bacteria > Alphaproteobacteria > Altererythrobacter)
Derived from the reference map by orthology, which does not show that the pathway is active here.
Class: Metabolism > Glycan biosynthesis and metabolism

UDP-MurNAc biosynthesis, Fru-6P => UDP-MurNAc (module M00995, complete in this genome):
1) D-Fructose 6-phosphate => D-Glucosamine 6-phosphate. L-Glutamine + D-Fructose 6-phosphate <=> L-Glutamate + D-Glucosamine 6-phosphate (R00768, EC 2.6.1.16). Catalysed by glutamine---fructose-6-phosphate transaminase (isomerizing): AEB_P1717.
2) D-Glucosamine 6-phosphate <=> alpha-D-Glucosamine 1-phosphate. alpha-D-Glucosamine 1-phosphate <=> D-Glucosamine 6-phosphate (R02060, EC 5.4.2.10). Catalysed by phosphoglucosamine mutase: AEB_P3527.
3) alpha-D-Glucosamine 1-phosphate => N-Acetyl-alpha-D-glucosamine 1-phosphate. Acetyl-CoA + alpha-D-Glucosamine 1-phosphate <=> CoA + N-Acetyl-alpha-D-glucosamine 1-phosphate (R05332, EC 2.3.1.157). Catalysed by bifunctional UDP-N-acetylglucosamine pyrophosphorylase / glucosamine-1-phosphate N-acetyltransferase: AEB_P1716.
4) N-Acetyl-alpha-D-glucosamine 1-phosphate => UDP-N-acetyl-alpha-D-glucosamine. UTP + N-Acetyl-alpha-D-glucosamine 1-phosphate <=> Diphosphate + UDP-N-acetyl-alpha-D-glucosamine (R00416, EC 2.7.7.23). Catalysed by bifunctional UDP-N-acetylglucosamine pyrophosphorylase / glucosamine-1-phosphate N-acetyltransferase: AEB_P1716.
5) UDP-N-acetyl-alpha-D-glucosamine => UDP-N-acetyl-3-(1-carboxyvinyl)-D-glucosamine. Phosphoenolpyruvate + UDP-N-acetyl-alpha-D-glucosamine <=> UDP-N-acetyl-3-(1-carboxyvinyl)-D-glucosamine + Orthophosphate (R00660, EC 2.5.1.7). Catalysed by UDP-N-acetylglucosamine 1-carboxyvinyltransferase: AEB_P2001.
6) UDP-N-acetyl-3-(1-carboxyvinyl)-D-glucosamine => UDP-N-acetylmuramate. UDP-N-acetylmuramate + NAD+ <=> UDP-N-acetyl-3-(1-carboxyvinyl)-D-glucosamine + NADH + H+ (R03191, EC 1.3.1.98). Catalysed by UDP-N-acetylmuramate dehydrogenase: AEB_P3249. Alternatively: UDP-N-acetylmuramate + NADP+ <=> UDP-N-acetyl-3-(1-carboxyvinyl)-D-glucosamine + NADPH + H+ (R03192, EC 1.3.1.98). Catalysed by UDP-N-acetylmuramate dehydrogenase: AEB_P3249.

GDP-Man biosynthesis, Fru-6P => GDP-Man (module M01000, complete in this genome):
1) D-Fructose 6-phosphate <=> D-Mannose 6-phosphate. D-Mannose 6-phosphate <=> D-Fructose 6-phosphate (R00772, EC 5.3.1.8). Catalysed by mannose-6-phosphate isomerase: AEB_P2633, AEB_P0063.
2) D-Mannose 6-phosphate <=> D-Mannose 1-phosphate (R01818, EC 5.4.2.8). Catalysed by phosphomannomutase: AEB_P0673.
3) D-Mannose 1-phosphate <=> GDP-mannose. GTP + D-Mannose 1-phosphate <=> Diphosphate + GDP-mannose (R00885, EC 2.7.7.13). Catalysed by mannose-1-phosphate guanylyltransferase: AEB_P1047.

UDP-GlcA/GalA biosynthesis, UDP-Glc => UDP-GlcA => UDP-GalA (module M00999, complete in this genome):
1) UDP-glucose => UDP-glucuronate. UDP-glucose + H2O + 2 NAD+ <=> UDP-glucuronate + 2 NADH + 2 H+ (R00286, EC 1.1.1.22). Catalysed by UDPglucose 6-dehydrogenase: AEB_P0069.
2) UDP-glucuronate <=> UDP-D-galacturonate (R01385, EC 5.1.3.6). Catalysed by UDP-glucuronate 4-epimerase: AEB_P1897.

UDP-Glc biosynthesis, Glc => UDP-Glc (module M00549, partly present):
1) alpha-D-Glucose => alpha-D-Glucose 6-phosphate. ATP + alpha-D-Glucose <=> ADP + alpha-D-Glucose 6-phosphate (R01786, EC 2.7.1.2). Catalysed by glucokinase: AEB_P1249.
2) alpha-D-Glucose 6-phosphate <=> D-Glucose 1-phosphate. Reaction R00959. No gene is listed for this step.
3) D-Glucose 1-phosphate <=> UDP-glucose. UTP + D-Glucose 1-phosphate <=> Diphosphate + UDP-glucose (R00289, EC 2.7.7.9). Catalysed by UTP--glucose-1-phosphate uridylyltransferase: AEB_P0353.

UDP-MurNAc biosynthesis, anhMurNAc => UDP-MurNAc (module M00996, partly present):
1) 1,6-Anhydro-N-acetyl-beta-muramate => N-Acetylmuramic acid 6-phosphate. Reaction R12755. No gene is listed for this step.
2) N-Acetylmuramic acid 6-phosphate => N-Acetylmuramate. Reaction R11785. No gene is listed for this step.
3) N-Acetylmuramate => N-Acetylmuramic acid alpha-1-phosphate. N-Acetylmuramate + ATP <=> N-Acetylmuramic acid alpha-1-phosphate + ADP (R11024, EC 2.7.1.221). Catalysed by N-acetylmuramate 1-kinase: AEB_P2006.
4) N-Acetylmuramic acid alpha-1-phosphate => UDP-N-acetylmuramate. N-Acetylmuramic acid alpha-1-phosphate + UTP <=> UDP-N-acetylmuramate + Diphosphate (R11025, EC 2.7.7.99). Catalysed by N-acetyl-alpha-D-muramate 1-phosphate uridylyltransferase: AEB_P2007.

Further reactions:
  UDP-glucuronate => UDP-D-xylose. UDP-glucuronate <=> UDP-D-xylose + CO2 (R01384, EC 4.1.1.35). Catalysed by UDP-glucuronate decarboxylase: AEB_P1938.
  UDP-glucose <=> UDP-alpha-D-galactose (R00291, EC 5.1.3.2). Catalysed by UDP-glucose 4-epimerase: AEB_P0041, AEB_P2969, AEB_P3236.
  UDP-N-acetyl-alpha-D-glucosamine <=> UDP-N-acetyl-D-mannosamine (R00420, EC 5.1.3.14). Catalysed by UDP-N-acetylglucosamine 2-epimerase (non-hydrolysing): AEB_P0537.
  N-Acetyl-D-glucosamine => N-Acetyl-alpha-D-glucosamine 1-phosphate. N-Acetyl-D-glucosamine + ATP <=> N-Acetyl-alpha-D-glucosamine 1-phosphate + ADP (R08968, EC 2.7.1.162, 2.7.1.-). Catalysed by N-acetylmuramate 1-kinase: AEB_P2006.
  Chitobiose => N-Acetyl-D-glucosamine. Chitobiose + H2O <=> 2 N-Acetyl-D-glucosamine (R00022, EC 3.2.1.52). Catalysed by beta-N-acetylhexosaminidase: AEB_P3289.
  alpha-D-Glucose 6-phosphate <=> beta-D-Fructose 6-phosphate (R02740, EC 5.3.1.9). Catalysed by glucose-6-phosphate isomerase: AEB_P1981.
  alpha-D-Glucose 6-phosphate <=> D-Fructose 6-phosphate (R13199, EC 5.3.1.9). Catalysed by glucose-6-phosphate isomerase: AEB_P1981.
  D-Mannose => D-Mannose 6-phosphate. Protein N(pi)-phospho-L-histidine + D-Mannose <=> Protein histidine + D-Mannose 6-phosphate (R02630, EC 2.7.1.191). Catalysed by mannose PTS system EIIA component: AEB_P2888.

Other genes on the map:
  AEB_P0536: UDP-N-acetyl-D-mannosaminuronic acid dehydrogenase [K02472; EC 1.1.1.336]
  AEB_P1943: CDP-paratose 2-epimerase [K12454; EC 5.1.3.10]

Modules complete in this genome:
  UDP-GlcNAc biosynthesis, prokaryotes, Fru-6P => UDP-GlcNAc (M00909)
  UDP-MurNAc biosynthesis, Fru-6P => UDP-MurNAc (M00995)
  UDP-GlcA/GalA biosynthesis, UDP-Glc => UDP-GlcA => UDP-GalA (M00999)
  GDP-Man biosynthesis, Fru-6P => GDP-Man (M01000)
